Organism: Methanospirillum purgamenti. Proteins placed by automatic annotation (unreviewed entries).

Sub-pathway: CoA from (R)-pantothenate
Step 3 of 5: phosphopantothenoylcysteine decarboxylase (EC 4.1.1.36); phosphopantothenate--cysteine ligase (CTP) (EC 6.3.2.5). Genes: coaBC (KHC33_09465, A0A8E7AVN2)
  N-[(R)-4-phosphopantothenoyl]-L-cysteine + H(+) = (R)-4'-phosphopantetheine + CO2 [RHEA:16793]
  (R)-4'-phosphopantothenate + L-cysteine + CTP = N-[(R)-4-phosphopantothenoyl]-L-cysteine + CMP + diphosphate + H(+) [RHEA:19397]
Step 4 of 5: pantetheine-phosphate adenylyltransferase (EC 2.7.7.3). Genes: coaD (KHC33_10345, A0A8E7AZN7)
  (R)-4'-phosphopantetheine + ATP + H(+) = 3'-dephospho-CoA + diphosphate [RHEA:19801]

Not placed at a step:
Member: aspartate 1-decarboxylase (EC 4.1.1.11); tyrosine decarboxylase (EC 4.1.1.25). Genes: mfnA (KHC33_03555, A0A8E7B4T3)
  L-aspartate + H(+) = beta-alanine + CO2 [RHEA:19497]
  L-tyrosine + H(+) = tyramine + CO2 [RHEA:14345]
Member: 4-phosphopantoate--beta-alanine ligase (EC 6.3.2.36). Genes: KHC33_09455 (A0A8E7AY42)
  (R)-4-phosphopantoate + beta-alanine + ATP = (R)-4'-phosphopantothenate + AMP + diphosphate + H(+) [RHEA:27930]
Member: pantoate kinase (EC 2.7.1.169). Genes: KHC33_09460 (A0A8E7AYL4)
  (R)-pantoate + ATP = (R)-4-phosphopantoate + ADP + H(+) [RHEA:28246]
Member: GTP-dependent dephospho-CoA kinase (EC 2.7.1.237). Genes: KHC33_02625 (A0A8E7EHK9)
  3'-dephospho-CoA + GTP = GDP + CoA + H(+) [RHEA:61156]

Pathway: coenzyme A biosynthesis (cofactor biosynthesis) in Methanospirillum purgamenti.
